Lipid IV(A) biosynthesis in Pseudoxanthomonas dokdonensis

Class: Glycolipid biosynthesis. Proteins placed by automatic annotation (unreviewed entries).

Sub-pathway: lipid IV(A) from (3R)-3-hydroxytetradecanoyl-[acyl-carrier-protein] and UDP-N-acetyl-alpha-D-glucosamine
Step 1 of 6: acyl-[acyl-carrier-protein]--UDP-N-acetylglucosamine O-acyltransferase (EC 2.3.1.129). Genes: lpxA (ABB29_11440, A0A0R0CRH5)
  a (3R)-hydroxyacyl-[ACP] + UDP-N-acetyl-alpha-D-glucosamine = a UDP-3-O-[(3R)-3-hydroxyacyl]-N-acetyl-alpha-D-glucosamine + holo-[ACP] [RHEA:67812]
Step 2 of 6: UDP-3-O-acyl-N-acetylglucosamine deacetylase (EC 3.5.1.108). Genes: lpxC (ABB29_06810, A0A0R0CK81)
  a UDP-3-O-[(3R)-3-hydroxyacyl]-N-acetyl-alpha-D-glucosamine + H2O = a UDP-3-O-[(3R)-3-hydroxyacyl]-alpha-D-glucosamine + acetate [RHEA:67816]
Step 4 of 6: UDP-2,3-diacylglucosamine diphosphatase (EC 3.6.1.54). Genes: lpxH (ABB29_14145, A0A0R0CQD1)
  UDP-2-N,3-O-bis[(3R)-3-hydroxytetradecanoyl]-alpha-D-glucosamine + H2O = 2-N,3-O-bis[(3R)-3-hydroxytetradecanoyl]-alpha-D-glucosaminyl 1-phosphate + UMP + 2 H(+) [RHEA:25213]
Step 6 of 6: tetraacyldisaccharide 4'-kinase (EC 2.7.1.130). Genes: lpxK (ABB29_03955, A0A0R0D051)
  a lipid A disaccharide + ATP = a lipid IVA + ADP + H(+) [RHEA:67840]
